Response to salinity

Organism: Lactuca sativa
Source: Plant Reactome R-LSA-9638808

Inferred computationally, by protein orthology, from the curated rice pathway; names of forms and residue numbers follow that pathway's proteins.

Parent pathway: Responses to stimuli: abiotic stimuli and stresses
Child pathways:
- Abscisic acid (ABA) mediated signaling
- TF network involved in salinity response

Genes (sub-pathways included) (40): gene-LSAT_0X45640, gene-LSAT_1X14220, gene-LSAT_1X37181, gene-LSAT_1X4460, gene-LSAT_1X99900, gene-LSAT_2X118601, gene-LSAT_2X128021, gene-LSAT_3X48441, gene-LSAT_3X92480, gene-LSAT_3X99141, gene-LSAT_4X109600, gene-LSAT_4X133341, gene-LSAT_4X143260, gene-LSAT_4X168581, gene-LSAT_4X169300, gene-LSAT_4X48480, gene-LSAT_4X71301, gene-LSAT_4X94741, gene-LSAT_5X135600, gene-LSAT_5X20601, gene-LSAT_5X47341, gene-LSAT_6X103940, gene-LSAT_7X100380, gene-LSAT_7X27220, gene-LSAT_7X60561, gene-LSAT_7X62441, gene-LSAT_7X87581, gene-LSAT_8X120901, gene-LSAT_8X50780, gene-LSAT_8X72700, gene-LSAT_8X76860, gene-LSAT_9X101600, gene-LSAT_9X108920, gene-LSAT_9X20480, gene-LSAT_9X20500, gene-LSAT_9X24061, gene-LSAT_9X43700, gene-LSAT_9X50700, gene-LSAT_9X63741, gene-LSAT_9X95120